# Cell cycle organisation > cytokinesis > preprophase microtubule organization > mitosis division plane protein (TAN1)

Organism: Vanilla planifolia
Source: MapMan bin assignment (PLAZA 5.0)

Genes assigned to this bin (1):
- HPP92_003277

Identifier: 13.4.1.3
Parent bin: Cell cycle organisation > cytokinesis > preprophase microtubule organization
